XMP biosynthesis via de novo pathway in Corynebacterium cystitidis DSM 20524

Class: Purine metabolism. Proteins placed by automatic annotation (unreviewed entries).

Sub-pathway: XMP from IMP
Step 1 of 1: IMP dehydrogenase (EC 1.1.1.205). Genes: guaB (SAMN05661109_00704, A0A1H9QXR6)
  IMP + NAD(+) + H2O = XMP + NADH + H(+) [RHEA:11708]
